L-methionine biosynthesis via salvage pathway in Sulfobacillus harzensis

Class: Amino-acid biosynthesis. Proteins placed by automatic annotation (unreviewed entries).

Sub-pathway: L-methionine from S-methyl-5-thio-alpha-D-ribose 1-phosphate
Step 1 of 6: S-methyl-5-thioribose-1-phosphate isomerase (EC 5.3.1.23). Genes: mtnA (HIJ39_00860, A0A7Y0L0A6)
  5-(methylsulfanyl)-alpha-D-ribose 1-phosphate = 5-(methylsulfanyl)-D-ribulose 1-phosphate [RHEA:19989]
Step 2 of 6: methylthioribulose 1-phosphate dehydratase (EC 4.2.1.109). Genes: mtnB (HIJ39_03165, A0A7Y0L268)
  5-(methylsulfanyl)-D-ribulose 1-phosphate = 5-methylsulfanyl-2,3-dioxopentyl phosphate + H2O [RHEA:15549]
Step 5 of 6: acireductone dioxygenase (Fe(2+)-requiring) (EC 1.13.11.54); acireductone dioxygenase (Ni(2+)-requiring) (EC 1.13.11.53). Genes: mtnD (HIJ39_03170, A0A7Y0L150)
  1,2-dihydroxy-5-(methylsulfanyl)pent-1-en-3-one + O2 = 4-methylsulfanyl-2-oxobutanoate + formate + 2 H(+) [RHEA:24504]
  1,2-dihydroxy-5-(methylsulfanyl)pent-1-en-3-one + O2 = 3-(methylsulfanyl)propanoate + CO + formate + 2 H(+) [RHEA:14161]
